Organism: Panicum hallii
Source: MapMan bin assignment (PLAZA 5.0)

Genes assigned to this bin (1):
- Pahal.8G214000

MapMan bin: Cytoskeleton organisation > actin and tubulin folding > CCT chaperonin folding complex > subunit theta (CCT8)
Identifier: 20.3.1.8
Parent bin: Cytoskeleton organisation > actin and tubulin folding > CCT chaperonin folding complex
